Gemmobacter-aquarius (paromita98/RECONSTRUCTION-OF-GENOME-SCALE-METABOLIC-MODEL): pyridoxal 5'-phosphate salvage I
Organism: Paragemmobacter aquarius
9 reactions and 1 gene.

- NADP + Pyridoxol <-> H+ + NADPH + Pyridoxal in the cytosol. Pyridoxine:NADP+ 4-oxidoreductase (EC 1.1.1.65), no gene assigned.
- ATP + Pyridoxal -> H+ + ADP + Pyridoxal phosphate in the cytosol. ATP:pyridoxal 5'-phosphotransferase (EC 2.7.1.35), no gene assigned.
- NAD + Pyridoxine phosphate <-> H+ + NADH + Pyridoxal phosphate in the cytosol. pyridoxine 5'-phosphate oxidase (anaerboic (EC 1.4.3.5), encoded by NZ_CP028918_1_1546030_1546626.
- H2O + O2 + PM -> H2O2 + NH3 + Pyridoxal in the cytosol. Pyridoxamine:oxygen oxidoreductase (deaminating) (EC 1.4.3.5), encoded by NZ_CP028918_1_1546030_1546626.
- O2 + Pyridoxol -> H2O2 + Pyridoxal in the cytosol. Pyridoxine:oxygen oxidoreductase (deaminating) (EC 1.4.3.5), encoded by NZ_CP028918_1_1546030_1546626.
- ATP + Pyridoxol -> H+ + ADP + Pyridoxine phosphate in the cytosol. ATP:pyridoxine 5'-phosphotransferase (EC 2.7.1.35), no gene assigned.
- O2 + Pyridoxine phosphate -> H2O2 + Pyridoxal phosphate in the cytosol. Pyridoxine 5-phosphate:oxygen oxidoreductase (deaminating) (EC 1.4.3.5), encoded by NZ_CP028918_1_1546030_1546626.
- ATP + PM -> H+ + ADP + Pyridoxamine phosphate in the cytosol. ATP:pyridoxal 5'-phosphotransferase (EC 2.7.1.35), no gene assigned.
- H2O + O2 + Pyridoxamine phosphate -> H2O2 + NH3 + Pyridoxal phosphate in the cytosol. Pyridoxamine-5'-phosphate:oxygen oxidoreductase (deaminating) (EC 1.4.3.5), encoded by NZ_CP028918_1_1546030_1546626.